Coenzyme A biosynthesis in Bombilactobacillus bombi

Class: Cofactor biosynthesis. Proteins placed by automatic annotation (unreviewed entries).

Sub-pathway: CoA from (R)-pantothenate
Step 1 of 5: pantothenate kinase (EC 2.7.1.33). Genes: coaA (DS831_04195, A0A3R6ZDI6)
  (R)-pantothenate + ATP = (R)-4'-phosphopantothenate + ADP + H(+) [RHEA:16373]
Step 3 of 5: phosphopantothenoylcysteine decarboxylase (EC 4.1.1.36); phosphopantothenate--cysteine ligase (CTP) (EC 6.3.2.5). Genes: coaBC (DS831_03285, A0A3R6V0H3)
  N-[(R)-4-phosphopantothenoyl]-L-cysteine + H(+) = (R)-4'-phosphopantetheine + CO2 [RHEA:16793]
  (R)-4'-phosphopantothenate + L-cysteine + CTP = N-[(R)-4-phosphopantothenoyl]-L-cysteine + CMP + diphosphate + H(+) [RHEA:19397]
Step 4 of 5: pantetheine-phosphate adenylyltransferase (EC 2.7.7.3). Genes: coaD (DS831_07195, A0A3R6YRR1)
  (R)-4'-phosphopantetheine + ATP + H(+) = 3'-dephospho-CoA + diphosphate [RHEA:19801]
Step 5 of 5: dephospho-CoA kinase (EC 2.7.1.24). Genes: coaE (DS831_05260, A0A417ZEE2)
  3'-dephospho-CoA + ATP = ADP + CoA + H(+) [RHEA:18245]
